L-lysine biosynthesis via DAP pathway in Streptomyces scopuliridis RB72

Class: Amino-acid biosynthesis. Proteins placed by automatic annotation (unreviewed entries).

Sub-pathway: (S)-tetrahydrodipicolinate from L-aspartate
Step 1 of 4: aspartate kinase (EC 2.7.2.4). Genes: Y717_05125 (A0A2T7TFG4)
  L-aspartate + ATP = 4-phospho-L-aspartate + ADP [RHEA:23776]
Step 2 of 4: aspartate-semialdehyde dehydrogenase (EC 1.2.1.11). Genes: Y717_05120 (A0A2T7TFL9), asd (Y717_32840, A0A2T7TFR3)
  L-aspartate 4-semialdehyde + phosphate + NADP(+) = 4-phospho-L-aspartate + NADPH + H(+) [RHEA:24284]
Step 3 of 4: 4-hydroxy-tetrahydrodipicolinate synthase (EC 4.3.3.7). Genes: dapA (Y717_15130, A0A2T7T4Z5), dapA (Y717_25340, A0A2T7TCQ1)
  L-aspartate 4-semialdehyde + pyruvate = (2S,4S)-4-hydroxy-2,3,4,5-tetrahydrodipicolinate + H2O + H(+) [RHEA:34171]
Step 4 of 4: 4-hydroxy-tetrahydrodipicolinate reductase (EC 1.17.1.8). Genes: dapB (Y717_15105, A0A2T7T4V8)
  (S)-2,3,4,5-tetrahydrodipicolinate + NAD(+) + H2O = (2S,4S)-4-hydroxy-2,3,4,5-tetrahydrodipicolinate + NADH + H(+) [RHEA:35323]
  (S)-2,3,4,5-tetrahydrodipicolinate + NADP(+) + H2O = (2S,4S)-4-hydroxy-2,3,4,5-tetrahydrodipicolinate + NADPH + H(+) [RHEA:35331]

Sub-pathway: LL-2,6-diaminopimelate from (S)-tetrahydrodipicolinate (succinylase route)
Step 1 of 3: 2,3,4,5-tetrahydropyridine-2,6-dicarboxylate N-succinyltransferase (EC 2.3.1.117). Genes: dapD (Y717_25345, A0A2T7TCL8)
  (S)-2,3,4,5-tetrahydrodipicolinate + succinyl-CoA + H2O = (S)-2-succinylamino-6-oxoheptanedioate + CoA [RHEA:17325]
Step 3 of 3: succinyl-diaminopimelate desuccinylase (EC 3.5.1.18). Genes: Y717_15715 (A0A2T7T9J4)
  N-succinyl-(2S,6S)-2,6-diaminopimelate + H2O = (2S,6S)-2,6-diaminopimelate + succinate [RHEA:22608]

Sub-pathway: DL-2,6-diaminopimelate from LL-2,6-diaminopimelate
Step 1 of 1: diaminopimelate epimerase (EC 5.1.1.7). Genes: dapF (Y717_12855, A0A2T7SMX1)
  (2S,6S)-2,6-diaminopimelate = meso-2,6-diaminopimelate [RHEA:15393]

Sub-pathway: L-lysine from DL-2,6-diaminopimelate
Step 1 of 1: diaminopimelate decarboxylase (EC 4.1.1.20). Genes: lysA (Y717_27590, A0A2T7TCH8)
  meso-2,6-diaminopimelate + H(+) = L-lysine + CO2 [RHEA:15101]
